Organism: Streptomyces corchorusii. Proteins placed by automatic annotation (unreviewed entries).

Sub-pathway: UMP from uracil
Step 1 of 1: uracil phosphoribosyltransferase (EC 2.4.2.9). Genes: upp (AQJ11_18160, A0A117QGK0)
  UMP + diphosphate = 5-phospho-alpha-D-ribose 1-diphosphate + uracil [RHEA:13017]

Pathway: UMP biosynthesis via salvage pathway (pyrimidine metabolism) in Streptomyces corchorusii.
